Organism: Oropetium thomaeum
Source: OthomaeumCyc enzyme list, placed on PMN pathways by enzyme name (computationally predicted pathway/genome database)

Steps:
1. (2E,6E)-farnesyl diphosphate => (E,E)-α-farnesene + diphosphate (EC 4.2.3.46)
   no enzyme is linked to this step in the database
2. (2E,6E)-farnesyl diphosphate => (E)-β-farnesene + diphosphate (EC 4.2.3.47)
   enzyme: (E)-beta-farnesene synthase, encoded by Oropetium_20150105_11152
3. (2E,6E)-farnesyl diphosphate => (Z,E)-α-farnesene + diphosphate (EC 4.2.3)
   no enzyme is linked to this step in the database
   follows step 1

Genes (1): Oropetium_20150105_11152

This is the pathway farnesene biosynthesis

Identifier: PWY-5725
Pathway class: Generation of Precursor Metabolites and Energy; Sesquiterpenoid Biosynthesis
Linked pathways: (2E,6E)-farnesyl diphosphate -> trans, trans-farnesyl diphosphate biosynthesis
Evidence in the reference record: experimental
References: PMID 15918888

Summary (from the reference record of this pathway):
Farnesenes are a group of closely related sesquiterpenoids and occur as α- and β- isomers. The α-farnesene can exist in four isomeric forms, (E,E)-α-farnesene, (E,Z), (Z,Z), and (Z,E)-α-farnesene, of these, the most abundant one is (E,E)-alpha;-farnesene. (E,E)-α-farnesene is produced by a number of plant tissues in response to herbivory, wounding, pathogen and general defense [PMID 15896363] and it is emitted as an attractant in codling moth and is a sex pheromone in mice [PMID 1798765]. There is also evidence for differential levels of α-farnesene emissions from the flowers of various ecotypes of Arabidopsis, but it is unclear whether this is the E,E or E,Z form of the compound [PMID 15918888]. (E)-β-farnesene is regarded as an alarm pheromone of aphids and wild potato (S. barthaultii) releases this compound from its trichomes as a defense against aphids. This compound can also be detected in the set of volatiles emitted from Arabidopsis flowers [PMID 15918888]. Biosynthesis of (E,E)-α-farnesene has been extensively studied in apples as they result in a serious physiological condition called scald, affecting the commercial aspects of fruit storage and saleability [PMID 14740213]. Accumulation of (E,E)-α-farnesene is in the the epidermal and hypodermal cell layers of fruits, and high levels are reported in the epicuticular coating of scald-susceptible apples during the first weeks of storage [PMID 14740213]. Farnesenes are synthesized via the mevalonate pathway I through trans, trans-farnesyl diphosphate biosynthesis and the final rate limiting enzyme (farnesene synthase) converts (2E,6E)-farnesyl diphosphate into farnesene.
